CDP-diacylglycerol biosynthesis in Secundilactobacillus mixtipabuli

Class: Phospholipid metabolism. Proteins placed by automatic annotation (unreviewed entries).

Sub-pathway: CDP-diacylglycerol from sn-glycerol 3-phosphate
Step 3 of 3: phosphatidate cytidylyltransferase (EC 2.7.7.41). Genes: cdsA (IWT30_01484, A0A1Z5ICR7)
  a 1,2-diacyl-sn-glycero-3-phosphate + CTP + H(+) = a CDP-1,2-diacyl-sn-glycerol + diphosphate [RHEA:16229]
